Organism: Dioscorea dumetorum
Source: MapMan bin assignment (PLAZA 5.0)

Genes assigned to this bin (1):
- DDU407G0059

MapMan bin: Cell cycle organisation > mitosis and meiosis > chromosome segregation > kinetochore proteins > center kinetochore protein (Mis12)
Identifier: 13.3.2.3.3
Parent bin: Cell cycle organisation > mitosis and meiosis > chromosome segregation > kinetochore proteins
